Protein biosynthesis > aminoacyl-tRNA synthetase activities > glutamyl-tRNA-dependent amidotransferase complex > component GatC
Prasinoderma coloniale, MapMan bin assignment (PLAZA 5.0)

Identifier: 17.2.8.3
Parent bin: Protein biosynthesis > aminoacyl-tRNA synthetase activities > glutamyl-tRNA-dependent amidotransferase complex

Genes assigned to this bin (1):
- PRCOL_00005999
